# D-Amino acid metabolism - Pseudomonas kermanshahensis
KEGG pathway pkm00470
Organism: Pseudomonas kermanshahensis (Prokaryotes > Bacteria > other Gammaproteobacteria > Pseudomonas)
Derived from the reference map by orthology, which does not show that the pathway is active here.
Only part of this genome's gene assignments is listed here.
Class: Metabolism > Metabolism of other amino acids

## Hydroxyproline degradation, trans-4-hydroxy-L-proline => 2-oxoglutarate (module M00948, partly present)
(1) Hydroxyproline <=> cis-4-Hydroxy-D-proline (R03296, EC 5.1.1.8). Catalysed by 4-hydroxyproline epimerase: PZ739_21415.
(2) cis-4-Hydroxy-D-proline => 1-Pyrroline-4-hydroxy-2-carboxylate. Reaction R11428.
(3) 1-Pyrroline-4-hydroxy-2-carboxylate => 2,5-Dioxopentanoate. 1-Pyrroline-4-hydroxy-2-carboxylate + H2O <=> 2,5-Dioxopentanoate + Ammonia (R02280, EC 3.5.4.22). Catalysed by 1-pyrroline-4-hydroxy-2-carboxylate deaminase: PZ739_20585, PZ739_21420.
(4) 2,5-Dioxopentanoate => 2-Oxoglutarate. 2,5-Dioxopentanoate + NADP+ + H2O <=> 2-Oxoglutarate + NADPH + H+ (R00264, EC 1.2.1.26). Catalysed by 2,5-dioxopentanoate dehydrogenase: PZ739_12400, PZ739_14105, PZ739_15940, PZ739_21425.

## Further reactions
* D-Arginine => 5-Guanidino-2-oxopentanoate. D-Arginine + Acceptor + H2O <=> 5-Guanidino-2-oxopentanoate + Ammonia + Reduced acceptor (R11018, EC 1.4.99.6). Catalysed by D-arginine dehydrogenase: PZ739_08860.
* L-Arginine <=> D-Arginine (R00567, EC 5.1.1.10). Catalysed by amino-acid racemase: alr (PZ739_10440), alr (PZ739_16620).
* L-Alanine <=> D-Alanine (R00401, EC 5.1.1.1). Catalysed by alanine racemase: alr (PZ739_27125).
* D-Alanine => D-Alanyl-D-alanine. ATP + 2 D-Alanine <=> ADP + Orthophosphate + D-Alanyl-D-alanine (R01150, EC 6.3.2.4). Catalysed by D-alanine-D-alanine ligase: PZ739_23190.
* L-Glutamine <=> D-Glutamine (R00579, EC 5.1.1.10). Catalysed by amino-acid racemase: alr.
* D-Glutamine => D-Glutamate. D-Glutamine + H2O <=> D-Glutamate + Ammonia (R01579, EC 3.5.1.2, 3.5.1.38). Catalysed by glutaminase: glsB (PZ739_16955); glutamin-(asparagin-)ase: PZ739_17715.
* D-Glutamate => UDP-N-acetylmuramoyl-L-alanyl-D-glutamate. ATP + UDP-N-acetylmuramoyl-L-alanine + D-Glutamate <=> ADP + Orthophosphate + UDP-N-acetylmuramoyl-L-alanyl-D-glutamate (R02783, EC 6.3.2.9). Catalysed by UDP-N-acetylmuramoylalanine--D-glutamate ligase: murD (PZ739_23210).
* L-Glutamate <=> D-Glutamate (R00260, EC 5.1.1.3). Catalysed by glutamate racemase: murI (PZ739_03750).
* L-Serine <=> D-Serine (R00589, EC 5.1.1.10). Catalysed by amino-acid racemase: alr.
* D-Serine <=> Pyruvate. D-Serine <=> Pyruvate + Ammonia (R00221, EC 4.3.1.18). Catalysed by D-serine dehydratase: PZ739_16565.
* L-Ornithine <=> D-Ornithine (R00672, EC 5.1.1.10). Catalysed by amino-acid racemase: alr.
* D-Phenylalanine => Phenylpyruvate. D-Phenylalanine + H2O + Quinone <=> Phenylpyruvate + Ammonia + Hydroquinone (R01374, EC 1.4.5.1). Catalysed by D-amino-acid dehydrogenase: PZ739_20130, dadA (PZ739_27130).
* L-Cysteine <=> D-Cysteine (R00903, EC 5.1.1.10). Catalysed by amino-acid racemase: alr.
* LL-2,6-Diaminoheptanedioate <=> meso-2,6-Diaminoheptanedioate (R02735, EC 5.1.1.7). Catalysed by diaminopimelate epimerase: dapF (PZ739_26930).
* meso-2,6-Diaminoheptanedioate => L-Lysine. meso-2,6-Diaminoheptanedioate <=> L-Lysine + CO2 (R00451, EC 4.1.1.20). Catalysed by diaminopimelate decarboxylase: lysA (PZ739_26925).
* L-Lysine <=> D-Lysine (R00460, EC 5.1.1.10). Catalysed by amino-acid racemase: alr.
